Nitrate reduction (assimilation) in Agromyces ramosus

Class: Nitrogen metabolism. Proteins placed by automatic annotation (unreviewed entries).

Member: assimilatory sulfite reductase (ferredoxin) (EC 1.8.7.1). Genes: EV187_1742 (A0A4Q7MDL6)
  hydrogen sulfide + 6 oxidized [2Fe-2S]-[ferredoxin] + 3 H2O = sulfite + 6 reduced [2Fe-2S]-[ferredoxin] + 7 H(+) [RHEA:23132]
